UDP-alpha-D-xylose biosynthesis in Streptomyces luteolifulvus

Class: Nucleotide-sugar biosynthesis. Proteins placed by automatic annotation (unreviewed entries).

Other members. Genes: F7R91_34725 (A0A6H9URD4)
